Aminoacyl-tRNA biosynthesis - Actinobacillus equuli subsp. equuli
KEGG pathway aeu00970
Organism: Actinobacillus equuli subsp. equuli (Prokaryotes > Bacteria > other Gammaproteobacteria > Actinobacillus)
The steps and any description are KEGG's general ones. This genome's genes are matched to them by orthology.
Class: Genetic Information Processing > Translation

Reactions
* L-Tyrosine => L-Tyrosyl-tRNA(Tyr). ATP + L-Tyrosine + tRNA(Tyr) <=> AMP + Diphosphate + L-Tyrosyl-tRNA(Tyr) (R02918, EC 6.1.1.1). Catalysed by tyrosyl-tRNA synthetase: ACEE_11000.
* L-Alanine => L-Alanyl-tRNA. ATP + L-Alanine + tRNA(Ala) <=> AMP + Diphosphate + L-Alanyl-tRNA (R03038, EC 6.1.1.7). Catalysed by alanyl-tRNA synthetase: ACEE_03760.
* L-Arginine => L-Arginyl-tRNA(Arg). ATP + L-Arginine + tRNA(Arg) <=> AMP + Diphosphate + L-Arginyl-tRNA(Arg) (R03646, EC 6.1.1.19). Catalysed by arginyl-tRNA synthetase: ACEE_07280.
* L-Asparagine => L-Asparaginyl-tRNA(Asn). ATP + L-Asparagine + tRNA(Asn) <=> AMP + Diphosphate + L-Asparaginyl-tRNA(Asn) (R03648, EC 6.1.1.22). Catalysed by asparaginyl-tRNA synthetase: ACEE_03670.
* L-Cysteine => L-Cysteinyl-tRNA(Cys). ATP + L-Cysteine + tRNA(Cys) <=> AMP + Diphosphate + L-Cysteinyl-tRNA(Cys) (R03650, EC 6.1.1.16). Catalysed by cysteinyl-tRNA synthetase: cysS (ACEE_02095).
* L-Glutamine => Glutaminyl-tRNA. ATP + L-Glutamine + tRNA(Gln) <=> AMP + Diphosphate + Glutaminyl-tRNA (R03652, EC 6.1.1.18). Catalysed by glutaminyl-tRNA synthetase: ACEE_03650.
* Glycine => Glycyl-tRNA(Gly). ATP + Glycine + tRNA(Gly) <=> AMP + Diphosphate + Glycyl-tRNA(Gly) (R03654, EC 6.1.1.14). Catalysed by glycyl-tRNA synthetase alpha chain: ACEE_08835; glycyl-tRNA synthetase beta chain: ACEE_08815.
* L-Histidine => L-Histidyl-tRNA(His). ATP + L-Histidine + tRNA(His) <=> AMP + Diphosphate + L-Histidyl-tRNA(His) (R03655, EC 6.1.1.21). Catalysed by histidyl-tRNA synthetase: ACEE_00670.
* L-Isoleucine => L-Isoleucyl-tRNA(Ile). ATP + L-Isoleucine + tRNA(Ile) <=> AMP + Diphosphate + L-Isoleucyl-tRNA(Ile) (R03656, EC 6.1.1.5). Catalysed by isoleucyl-tRNA synthetase: ileS (ACEE_07255).
* L-Leucine => L-Leucyl-tRNA. ATP + L-Leucine + tRNA(Leu) <=> AMP + Diphosphate + L-Leucyl-tRNA (R03657, EC 6.1.1.4). Catalysed by leucyl-tRNA synthetase: leuS (ACEE_05305).
* L-Lysine => L-Lysyl-tRNA. ATP + L-Lysine + tRNA(Lys) <=> AMP + Diphosphate + L-Lysyl-tRNA (R03658, EC 6.1.1.6). Catalysed by lysyl-tRNA synthetase, class II: lysS (ACEE_04670).
* L-Methionine => L-Methionyl-tRNA. ATP + L-Methionine + tRNA(Met) <=> AMP + Diphosphate + L-Methionyl-tRNA (R03659, EC 6.1.1.10). Catalysed by methionyl-tRNA synthetase: metG (ACEE_02255).
* L-Methionyl-tRNA + 10-Formyltetrahydrofolate <=> Tetrahydrofolate + N-Formylmethionyl-tRNA (R03940, EC 2.1.2.9). Catalysed by methionyl-tRNA formyltransferase: fmt (ACEE_10380).
* L-Phenylalanine => L-Phenylalanyl-tRNA(Phe). ATP + L-Phenylalanine + tRNA(Phe) <=> AMP + Diphosphate + L-Phenylalanyl-tRNA(Phe) (R03660, EC 6.1.1.20). Catalysed by phenylalanyl-tRNA synthetase alpha chain: ACEE_04085; phenylalanyl-tRNA synthetase beta chain: pheT (ACEE_04080).
* L-Proline => L-Prolyl-tRNA(Pro). ATP + L-Proline + tRNA(Pro) <=> AMP + Diphosphate + L-Prolyl-tRNA(Pro) (R03661, EC 6.1.1.15). Catalysed by prolyl-tRNA synthetase: ACEE_08680.
* L-Serine => L-Seryl-tRNA(Ser). ATP + L-Serine + tRNA(Ser) <=> AMP + Diphosphate + L-Seryl-tRNA(Ser) (R03662, EC 6.1.1.11). Catalysed by seryl-tRNA synthetase: ACEE_05285.
* L-Threonine => L-Threonyl-tRNA(Thr). ATP + L-Threonine + tRNA(Thr) <=> AMP + Diphosphate + L-Threonyl-tRNA(Thr) (R03663, EC 6.1.1.3). Catalysed by threonyl-tRNA synthetase: thrS (ACEE_01680).
* L-Tryptophan => L-Tryptophanyl-tRNA(Trp). ATP + L-Tryptophan + tRNA(Trp) <=> AMP + Diphosphate + L-Tryptophanyl-tRNA(Trp) (R03664, EC 6.1.1.2). Catalysed by tryptophanyl-tRNA synthetase: ACEE_08480.
* L-Valine => L-Valyl-tRNA(Val). ATP + L-Valine + tRNA(Val) <=> AMP + Diphosphate + L-Valyl-tRNA(Val) (R03665, EC 6.1.1.9). Catalysed by valyl-tRNA synthetase: ACEE_10735.
* L-Aspartate => L-Aspartyl-tRNA(Asp). tRNA(Asp) + L-Aspartate + ATP <=> L-Aspartyl-tRNA(Asp) + Diphosphate + AMP (R05577, EC 6.1.1.12). Catalysed by aspartyl-tRNA synthetase: ACEE_00835.
* L-Glutamate => L-Glutamyl-tRNA(Glu). tRNA(Glu) + L-Glutamate + ATP <=> L-Glutamyl-tRNA(Glu) + Diphosphate + AMP (R05578, EC 6.1.1.17). Catalysed by glutamyl-tRNA synthetase: ACEE_00305.
* L-Serine => L-Seryl-tRNA(Sec). ATP + L-Serine + tRNA(Sec) <=> AMP + Diphosphate + L-Seryl-tRNA(Sec) (R08218, EC 6.1.1.11). Catalysed by seryl-tRNA synthetase: ACEE_05285.
* L-Seryl-tRNA(Sec) => L-Selenocysteinyl-tRNA(Sec). L-Seryl-tRNA(Sec) + Selenophosphoric acid <=> L-Selenocysteinyl-tRNA(Sec) + Orthophosphate (R08219, EC 2.9.1.1). Catalysed by L-seryl-tRNA(Ser) seleniumtransferase: ACEE_09075.

Other genes on the map
* ACEE_01190: tRNA-Ala [K14218]
* ACEE_09150: tRNA-Ala [K14218]
* ACEE_11120: tRNA-Ala [K14218]
* ACEE_00300: tRNA-Ala [K14218]
* ACEE_09175: tRNA-Arg [K14219]
* ACEE_11175: tRNA-Arg [K14219]
* ACEE_11180: tRNA-Arg [K14219]
* ACEE_02190: tRNA-Arg [K14219]
* ACEE_05720: tRNA-Asn [K14220]
* ACEE_10470: tRNA-Asn [K14220]
* ACEE_10460: tRNA-Asn [K14220]
* ACEE_00260: tRNA-Asp [K14221]
* ACEE_00265: tRNA-Asp [K14221]
* ACEE_09130: tRNA-Asp [K14221]
* ACEE_02825: tRNA-Cys [K14222]
* ACEE_06350: tRNA-Gln [K14223]
* ACEE_06355: tRNA-Gln [K14223]
* ACEE_07145: tRNA-Glu [K14224]
* ACEE_09610: tRNA-Glu [K14224]
* ACEE_08620: tRNA-Glu [K14224]
* ACEE_10215: tRNA-Gly [K14225]
* ACEE_02820: tRNA-Gly [K14225]
* ACEE_07555: tRNA-Gly [K14225]
* ACEE_07530: tRNA-Gly [K14225]
* ACEE_07545: tRNA-Gly [K14225]
* ACEE_06205: tRNA-Gly [K14225]
* ACEE_09170: tRNA-His [K14226]
* ACEE_01185: tRNA-Ile [K14227]
* ACEE_09155: tRNA-Ile [K14227]
* ACEE_11115: tRNA-Ile [K14227]
* ACEE_06360: tRNA-Leu [K14228]
* ACEE_04710: tRNA-Leu [K14228]
* ACEE_07535: tRNA-Leu [K14228]
* ACEE_07540: tRNA-Leu [K14228]
* ACEE_03330: tRNA-Leu [K14228]
* ACEE_07550: tRNA-Leu [K14228]
* ACEE_08750: tRNA-Lys [K14229]
* ACEE_08755: tRNA-Lys [K14229]
* ACEE_08760: tRNA-Lys [K14229]
* ACEE_04700: tRNA-Met [K14230]
* ACEE_03970: tRNA-Met [K14230]
* ACEE_02515: tRNA-Met [K14230]
* ACEE_06365: tRNA-Met [K14230]
* ACEE_10455: tRNA-Phe [K14231]
* ACEE_10465: tRNA-Phe [K14231]
* ACEE_02185: tRNA-Pro [K14232]
* ACEE_09165: tRNA-Pro [K14232]
* ACEE_05865: tRNA-Ser [K14233]
* ACEE_07690: tRNA-Ser [K14233]
* ACEE_07695: tRNA-Ser [K14233]
* ACEE_11170: tRNA-Ser [K14233]
* ACEE_10205: tRNA-Thr [K14234]
* ACEE_10240: tRNA-Thr [K14234]
* ACEE_10220: tRNA-Thr [K14234]
* ACEE_09125: tRNA-Trp [K14235]
* ACEE_10210: tRNA-Tyr [K14236]
* ACEE_00310: tRNA-Val [K14237]
* ACEE_00315: tRNA-Val [K14237]
* ACEE_00325: tRNA-Val [K14237]
* ACEE_00320: tRNA-Val [K14237]
* ACEE_03235: tRNA-Val [K14237]
* ACEE_09070: tRNA-Sec [K14238]
